Organism: Mesorhizobium helmanticense. Proteins placed by automatic annotation (unreviewed entries).

Sub-pathway: UMP from uracil
Step 1 of 1: uracil phosphoribosyltransferase (EC 2.4.2.9). Genes: upp (C9427_12600, A0A2T4IWD5)
  UMP + diphosphate = 5-phospho-alpha-D-ribose 1-diphosphate + uracil [RHEA:13017]

Pathway: UMP biosynthesis via salvage pathway (pyrimidine metabolism) in Mesorhizobium helmanticense.
